PHAs Metabolism in Limnohabitans planktonicus II D5
Subsystem of EMBL GEMs Limnohabitans planktonicus II D5, a genome-scale metabolic model of Limnohabitans planktonicus II D5. It holds 24 reactions and 2 genes.
The model file names no subsystems; reactions are grouped by the subsystem or pathway that their identifiers have in BiGG, VMH, KEGG or MetaCyc, so a group may be only a fragment of its pathway.

reaction | equation | compartment | EC | gene rule | PMID
3HAACOAT100: 3 Hydroxyacyl ACPCoA Transacylase | (R)-3-Hydroxydecanoyl-[acyl-carrier protein] + CoA <=> Acyl carrier protein + (R)-Hydroxydecanoyl-CoA | cytosol | - | - | -
3HAACOAT120: 3 Hydroxyacyl ACPCoA Transacylase | (R)-3-Hydroxydodecanoyl-[acyl-carrier protein] + CoA <=> Acyl carrier protein + (R)-3-Hydroxydodecanoyl-CoA | cytosol | - | - | -
3HAACOAT140: 3 Hydroxyacyl ACPCoA Transacylase | (R)-3-Hydroxytetradecanoyl-[acyl-carrier protein] + CoA <=> Acyl carrier protein + (R)-3-hydroxytetradecanoyl-coa | cytosol | - | - | -
3HAACOAT60: 3 Hydroxyacyl ACPCoA Transacylase | (R)-3-Hydroxyhexanoyl-[acyl-carrier protein] + CoA <=> Acyl carrier protein + (R)-Hydroxyhexanoyl-CoA | cytosol | - | - | -
3HAACOAT80: 3 Hydroxyacyl ACPCoA Transacylase | (R)-3-Hydroxyoctanoyl-[acyl-carrier protein] + CoA <=> Acyl carrier protein + (R)-Hydroxyoctanoyl-CoA | cytosol | - | - | -
PHAPC80 | (R)-Hydroxyoctanoyl-CoA + Medium-chain length Polyhydroxyalkanoate growing. => CoA + C8:0-Medium-chain length Polyhydroxyalkanoate. | cytosol | - | WP_053175415.1 | -
DPHAPC80 | CoA + C8:0-Medium-chain length Polyhydroxyalkanoate. => (R)-Hydroxyoctanoyl-CoA + Medium-chain length Polyhydroxyalkanoate growing. | cytosol | - | - | -
RHACOAR80: 3R  3 Hydroxyacyl CoANADP oxidoreductase | 3-Oxooctanoyl-CoA + H+ + NADPH <=> NADP+ + (R)-Hydroxyoctanoyl-CoA | cytosol | 1.1.1.36 | WP_053170266.1 | -
PHAPC100 | (R)-Hydroxydecanoyl-CoA + Medium-chain length Polyhydroxyalkanoate growing. => CoA + C10:0-Medium-chain length Polyhydroxyalkanoate. | cytosol | - | WP_053175415.1 | -
DPHAPC100 | CoA + C10:0-Medium-chain length Polyhydroxyalkanoate. => (R)-Hydroxydecanoyl-CoA + Medium-chain length Polyhydroxyalkanoate growing. | cytosol | - | - | -
RHACOAR100: 3R  3 Hydroxyacyl CoANADP oxidoreductase | 3-Oxodecanoyl-CoA + H+ + NADPH <=> NADP+ + (R)-Hydroxydecanoyl-CoA | cytosol | 1.1.1.36 | WP_053170266.1 | -
PHAPC120 | (R)-3-Hydroxydodecanoyl-CoA + Medium-chain length Polyhydroxyalkanoate growing. => CoA + C12:0-Medium-chain length Polyhydroxyalkanoate. | cytosol | - | WP_053175415.1 | -
DPHAPC120 | CoA + C12:0-Medium-chain length Polyhydroxyalkanoate. => (R)-3-Hydroxydodecanoyl-CoA + Medium-chain length Polyhydroxyalkanoate growing. | cytosol | - | - | -
RHACOAR120: R  Hydroxyacyl CoANADP oxidoreductase | 3-Oxododecanoyl-CoA + H+ + NADPH <=> NADP+ + (R)-3-Hydroxydodecanoyl-CoA | cytosol | - | WP_053170266.1 | -
PHAPC121 | (R)-Hydroxydodecanoyl-5-en-CoA + Medium-chain length Polyhydroxyalkanoate growing. => CoA + C12:1-Medium-chain length Polyhydroxyalkanoate. | cytosol | - | WP_053175415.1 | -
DPHAPC121 | CoA + C12:1-Medium-chain length Polyhydroxyalkanoate. => (R)-Hydroxydodecanoyl-5-en-CoA + Medium-chain length Polyhydroxyalkanoate growing. | cytosol | - | - | -
PHAPC140 | (R)-3-hydroxytetradecanoyl-coa + Medium-chain length Polyhydroxyalkanoate growing. => CoA + C14:0-Medium-chain length Polyhydroxyalkanoate. | cytosol | - | WP_053175415.1 | -
DPHAPC140 | CoA + C14:0-Medium-chain length Polyhydroxyalkanoate. => (R)-3-hydroxytetradecanoyl-coa + Medium-chain length Polyhydroxyalkanoate growing. | cytosol | - | - | -
RHACOAR140: 3R  3 Hydroxyacyl CoANADP oxidoreductase | 3-Oxotetradecanoyl-CoA + H+ + NADPH <=> NADP+ + (R)-3-hydroxytetradecanoyl-coa | cytosol | 1.1.1.36 | WP_053170266.1 | -
PHAPC141 | (R)-3-hydroxy-cis-myristol-7-eoyl-CoA + Medium-chain length Polyhydroxyalkanoate growing. => CoA + C14:1-Medium-chain length Polyhydroxyalkanoate. | cytosol | - | WP_053175415.1 | -
DPHAPC141 | CoA + C14:1-Medium-chain length Polyhydroxyalkanoate. => (R)-3-hydroxy-cis-myristol-7-eoyl-CoA + Medium-chain length Polyhydroxyalkanoate growing. | cytosol | - | - | -
PHAPC60 | (R)-Hydroxyhexanoyl-CoA + Medium-chain length Polyhydroxyalkanoate growing. => CoA + C6:0-Medium-chain length Polyhydroxyalkanoate | cytosol | - | WP_053175415.1 | -
DPHAPC60 | CoA + C6:0-Medium-chain length Polyhydroxyalkanoate => (R)-Hydroxyhexanoyl-CoA + Medium-chain length Polyhydroxyalkanoate growing. | cytosol | - | - | -
RHACOAR60: 3R  3 Hydroxyacyl CoANADP oxidoreductase | 3-Oxohexanoyl-CoA + H+ + NADPH <=> NADP+ + (R)-Hydroxyhexanoyl-CoA | cytosol | 1.1.1.36 | WP_053170266.1 | -

Genes: WP_053175415.1, WP_053170266.1